Tyrosine metabolism in Christensenella timonensis DSM 102800
Subsystem of AGORA2 Christensenella timonensis DSM 102800, a genome-scale metabolic model of Christensenella timonensis DSM 102800, version 2.01. It holds 5 reactions and 8 genes.

- 4-fumarylacetoacetate(2-) + H2O -> Acetoacetate + Fumarate + H+ in the cytosol. Fumarylacetoacetase (EC 3.7.1.2), encoded by BN6471_RS04665.
- L-Arogenate + NAD+ <-> CO2 + NADH + L-tyrosine in the cytosol. Arogenate dehydrogenase (NAD+) (EC 1.3.1.43), encoded by BN6471_RS03825.
- L-Arogenate + NADP+ <-> CO2 + NADPH + L-tyrosine in the cytosol. Arogenate dehydrogenase (NADP+) (EC 1.3.1.78), encoded by BN6471_RS03825.
- 2-Oxoglutarate + L-tyrosine <-> 3-(4-hydroxyphenyl)pyruvate + L-glutamate in the cytosol. Tyrosine Transaminase (EC 2.6.1.1, 2.6.1.5, 2.6.1.57, 2.6.1.9), encoded by (BN6471_RS01540 or BN6471_RS02030 or BN6471_RS03620 or BN6471_RS01525) or BN6471_RS03830.
- NAD+ + Prephenate -> 3-(4-hydroxyphenyl)pyruvate + CO2 + NADH in the cytosol. prephenate dehydrogenase (EC 1.3.1.12), encoded by BN6471_RS08825.

Genes: BN6471_RS04665, BN6471_RS03825, BN6471_RS08825, BN6471_RS01540, BN6471_RS02030, BN6471_RS03620, BN6471_RS01525, BN6471_RS03830